Pathway: beta-Lactam resistance - Candidatus Moranella endobia PCIT
KEGG pathway men01501
Organism: Candidatus Moranella endobia PCIT (Prokaryotes > Bacteria > Enterobacteria > Moranella)
Projected from a reference pathway through KEGG orthologs, so not all of it need apply to this organism.
Only part of this genome's gene assignments is listed here.
Class: Human Diseases > Drug resistance: antimicrobial

[Interactions and regulation (reference wiring, genes placed by orthology)]
MEPCIT_099 [ompC] activates beta-Lactam antibiotics.
beta-Lactam antibiotics inhibits MEPCIT_272 [mrdA] and MEPCIT_216 [ftsI].

[Genes]
MEPCIT_216: putative stage V sporulation protein D [K03587; EC 3.4.16.4]
MEPCIT_272: penicillin-binding protein 2 [K05515; EC 3.4.16.4]
MEPCIT_099: putative outer membrane protein [K09475]
